Organism: Rattus norvegicus (translated from human by orthology)

Regulation collected from pathway and interaction resources:
Tp53 (Cellular tumor antigen p53) activates [this gene product] [HINT, HPRD, IntAct, SPIKE, Wang; PMID 17347673, 22723347]
Ube2i (SUMO-conjugating enzyme UBC9) inhibits [this gene product] [HPRD, Lit-BM-17, SIGNOR, SPIKE; PMID 11278694, 17145710]
A0A8I5ZS01 activates [this gene product] [SIGNOR; PMID 25202122]
A0A8I6AGE4 activates [this gene product] [SIGNOR; PMID 25202122]
A0A8I6AMA7 activates [this gene product] [SIGNOR; PMID 25202122]
A0A8I6GCP2 inhibits [this gene product] [PhosphoSite, SIGNOR; PMID 25202122]
Fancm activates [this gene product] [SPIKE; PMID 20347428]
Myc (Myc proto-oncogene protein) activates [this gene product] [SPIKE; PMID 17093053]
Usp17la activates [this gene product] [SIGNOR; PMID 25202122]
Signalling regulators without a cited paper, each activates [this gene product]: A6HC66, Arnt, Epas1 [Wang]
Bmal1 induces transcription of [this gene product] [GEREDB, KEGG, Pavlidis2021, ReMap, TRRUST, DoRothEA confidence A; PMID 14672706, 16267380, 19032342]
A6HC66 induces transcription of [this gene product] [DoRothEA-A, FANTOM4, HTRIdb, PAZAR, ReMap, RegNetwork, TFe, TRED, DoRothEA confidence A; PMID 19828020, 21447827]
[this gene product] represses transcription of [this gene product] [ENCODE-proximal, ExTRI, ReMap, SIGNOR, DoRothEA confidence D; PMID 12954728, 14672706]
Bhlhe41 represses transcription of [this gene product] [ExTRI, SIGNOR; PMID 14672706, 17487425]
Clock induces transcription of [this gene product] [FANTOM4, KEGG, Pavlidis2021, ReMap, TRRUST, DoRothEA confidence A; PMID 14672706, 19032342]
Rela induces transcription of [this gene product] [ExTRI, HTRI, HTRIdb, ReMap, DoRothEA confidence B; PMID 20018891, 22967044]
A6KC47 induces transcription of [this gene product] [PAZAR, ReMap, TRRUST, DoRothEA confidence A; PMID 23220548]
A6KID6 regulates transcription of [this gene product] [TRRUST; PMID 21317427]
Arnt induces transcription of [this gene product] [FANTOM4, TRRUST, DoRothEA confidence A; PMID 12354771]
Bmal2 induces transcription of [this gene product] [Pavlidis2021; PMID 14672706]
Egr1 regulates transcription of [this gene product] [ENCODE-proximal, PAZAR, ReMap, DoRothEA confidence B; PMID 20690147]
Epas1 induces transcription of [this gene product] [DoRothEA-A, PAZAR, ReMap, TFe, DoRothEA confidence A; PMID 17097563]
Nr1h2 (Oxysterols receptor LXR-beta) induces transcription of [this gene product] [ARACNe-GTEx, ReMap, SIGNOR, TFactS, DoRothEA confidence A; PMID 19032342]
Nr1h3 induces transcription of [this gene product] [ExTRI, SIGNOR, TFactS, TRRUST, DoRothEA confidence A; PMID 19032342]
Sox9 (Transcription factor SOX-9) represses transcription of [this gene product] [Pavlidis2021, ReMap, DoRothEA confidence D; PMID 26525672]
Tp53 (Cellular tumor antigen p53) induces transcription of [this gene product] [NTNU.Curated, PAZAR, ReMap, DoRothEA confidence B; PMID 18556654]
Tp63 (Tumor protein 63) regulates transcription of [this gene product] [ReMap, TRRUST, DoRothEA confidence B; PMID 21317427]
Vhl (von Hippel-Lindau disease tumor suppressor) regulates transcription of [this gene product] [TRRUST; PMID 11278694]
Binding partners, no direction known: A6HRJ3 [HPRD, SPIKE; PMID 16169070, 16713569]; A6I4F2 [HuRI, IntAct; PMID 25416956, 31515488, 32296183]; A6IA68 [HuRI, IntAct; PMID 25416956, 29892012, 31515488, 32296183]; Aanat [HINT, InnateDB, IntAct; PMID 25910212, 25416956]; [this gene product] [HINT, HPRD; PMID 12297495, 23555304]; Brd7 [HPRD, SPIKE; PMID 16169070]; Chd3 [HPRD, SPIKE; PMID 16169070]; Maged1 [HuRI, IntAct; PMID 25416956, 32296183]; Naa50 [HuRI, IntAct; PMID 25416956, 32296183]; Setdb1 [HPRD, SPIKE; PMID 16169070]; Tle5 [HuRI, InnateDB; PMID 25416956]; Tollip [SPIKE; PMID 20936779]; Vac14 [HuRI, IntAct; PMID 25416956, 32296183]; Vim [HPRD, SPIKE; PMID 16169070]

Target: Bhlhe40
Identifier: F7FCF3